# External stimuli response > symbiont > symbiosis signalling pathway > NSP1-NSP2 nodulation initiation complex

Organism: Erigeron canadensis
Source: MapMan bin assignment (PLAZA 5.0)

External stimuli response > symbiont > symbiosis signalling pathway > NSP1-NSP2 nodulation initiation complex > component NSP1 (2):
ECA234G2979, ECA232G0747

External stimuli response > symbiont > symbiosis signalling pathway > NSP1-NSP2 nodulation initiation complex > component NSP2 (1):
- ECA232G4255

Identifier: 26.10.1.6
Parent bin: External stimuli response > symbiont > symbiosis signalling pathway
Child terms with annotated genes: External stimuli response > symbiont > symbiosis signalling pathway > NSP1-NSP2 nodulation initiation complex > component NSP1 (2); External stimuli response > symbiont > symbiosis signalling pathway > NSP1-NSP2 nodulation initiation complex > component NSP2 (1)
